Tetrahydrofolate interconversion in Mycolicibacterium duvalii

Class: One-carbon metabolism. Proteins placed by automatic annotation (unreviewed entries).

Member: glycine hydroxymethyltransferase (EC 2.1.2.1). Genes: glyA (MDUV_00520, A0A7I7JVT0)
  (6R)-5,10-methylene-5,6,7,8-tetrahydrofolate + glycine + H2O = (6S)-5,6,7,8-tetrahydrofolate + L-serine [RHEA:15481]
Member: methenyltetrahydrofolate cyclohydrolase (EC 3.5.4.9); methylenetetrahydrofolate dehydrogenase (NADP(+)) (EC 1.5.1.5). Genes: folD (MDUV_32170, A0A7I7K2S6)
  (6R)-5,10-methenyltetrahydrofolate + H2O = (6R)-10-formyltetrahydrofolate + H(+) [RHEA:23700]
  (6R)-5,10-methylene-5,6,7,8-tetrahydrofolate + NADP(+) = (6R)-5,10-methenyltetrahydrofolate + NADPH [RHEA:22812]
Other members. Genes: MDUV_18070 (A0A7I7JYF5)
